# Clip1
Organism: Mus musculus (translated from human by orthology)
Evidence: text mining, prediction, high-throughput screens or automatic expansion of pathway diagrams; not curated as such by hand
Identifier: Q922J3
Protein name: CAP-Gly domain-containing linker protein 1

Text-mined or predicted regulation:
Phosphorylation at Ser146 by Mapk9 [REACH, Sparser]; Mapk8 [REACH, Sparser]
Phosphorylation at Ser199 by Csnk1e [KEA; PMID 17570479]
Phosphorylation at Ser203 by Prkca [KEA; PMID 17570479]